Organism: Suttonella indologenes. Proteins placed by automatic annotation (unreviewed entries).

Member: acyl phosphate:glycerol-3-phosphate acyltransferase (EC 2.3.1.275). Genes: plsY (NCTC10717_01264, A0A380MXE4)
  an acyl phosphate + sn-glycerol 3-phosphate = a 1-acyl-sn-glycero-3-phosphate + phosphate [RHEA:34075]
Member: phosphate acyltransferase (EC 2.3.1.274). Genes: plsX (NCTC10717_00466, A0A380MKM7)
  a fatty acyl-[ACP] + phosphate = an acyl phosphate + holo-[ACP] [RHEA:42292]

Pathway: phospholipid metabolism (lipid metabolism) in Suttonella indologenes.
